Flagellar assembly - Exiguobacterium aurantiacum
KEGG pathway eaur02040
Organism: Exiguobacterium aurantiacum (Prokaryotes > Bacteria > Bacilli > Exiguobacterium)
Genes are placed on KEGG's reference pathway by orthology. The organism may not use every step.
Class: Cellular Processes > Cell motility

Genes
* fliE (NMQ00_09505): flagellar hook-basal body complex protein FliE [K02408]
* fliF (NMQ00_09500): flagellar M-ring protein FliF [K02409]
* fliG (NMQ00_09495): flagellar motor switch protein FliG [K02410]
* NMQ00_09490: FliH/SctL family protein [K02411]
* fliI (NMQ00_09485): flagellar protein export ATPase FliI [K02412; EC 7.4.2.8]
* NMQ00_09480: flagellar FliJ family protein [K02413]
* NMQ00_09470: flagellar hook-length control protein FliK [K02414]
* NMQ00_09450: flagellar basal body-associated FliL family protein [K02415]
* fliM (NMQ00_09445): flagellar motor switch protein FliM [K02416]
* fliY (NMQ00_09440): flagellar motor switch phosphatase FliY [K02417]
* NMQ00_09430: flagellar biosynthetic protein FliO [K02418]
* fliP (NMQ00_09425): flagellar type III secretion system pore protein FliP [K02419]
* fliQ (NMQ00_09420): flagellar biosynthesis protein FliQ [K02420]
* fliR (NMQ00_09415): flagellar biosynthetic protein FliR [K02421]
* flhA (NMQ00_09405): flagellar biosynthesis protein FlhA [K02400]
* flhB (NMQ00_09410): flagellar biosynthesis protein FlhB [K02401]
* flgB (NMQ00_09515): flagellar basal body rod protein FlgB [K02387]
* flgC (NMQ00_09510): flagellar basal body rod protein FlgC [K02388]
* NMQ00_09465: flagellar hook capping protein [K02389]
* flgG (NMQ00_09460): flagellar basal body rod protein FlgG [K02390]
* NMQ00_02485: flagellar hook-basal body protein [K02391]
* NMQ00_02490: flagellar hook-basal body protein [K02392]
* flgK (NMQ00_04510): flagellar hook-associated protein FlgK [K02396]
* flgL (NMQ00_04515): flagellar hook-associated protein FlgL [K02397]
* NMQ00_04595: flagellin [K02406]
* NMQ00_04660: flagellin [K02406]
* fliD (NMQ00_04615): flagellar filament capping protein FliD [K02407]
* fliS (NMQ00_04620): flagellar export chaperone FliS [K02422]
* NMQ00_04665: flagellar protein FliS [K02422]
* motA (NMQ00_14355): flagellar motor stator protein MotA [K02556]
* NMQ00_14360: OmpA family protein [K02557]
* NMQ00_04500: flagellar biosynthesis anti-sigma factor FlgM [K02398]
* NMQ00_07825: transporter substrate-binding domain-containing protein [K02424]
* NMQ00_11895: transporter substrate-binding domain-containing protein [K02424]
* rpoD (NMQ00_06210): RNA polymerase sigma factor RpoD [K03086]
* NMQ00_09370: FliA/WhiG family RNA polymerase sigma factor [K02405]
